Transport, Vacuolar in Macrococcoides caseolyticum JCSC5402
Subsystem of KBase model GCF_000010585.1, a genome-scale metabolic model of Macrococcoides caseolyticum JCSC5402. It holds 3 reactions and 3 genes.
The model file names no subsystems; reactions are grouped by the subsystem or pathway that their identifiers have in BiGG, VMH, KEGG or MetaCyc, so a group may be only a fragment of its pathway.

1. H2Ot5 (rxn05319_c0)
   H2O [cytosol] → H2O [extracellular space]

2. GLUt2 (rxn05297_c0)
   L-Glutamate [extracellular space] + H+ [extracellular space] ⇌ L-Glutamate [cytosol] + H+ [cytosol]
   Genes: MCCL_RS08730 and MCCL_RS07685

3. L-lysine transport out via proton antiport reversible (rxn05305_c0)
   L-Lysine [cytosol] + H+ [extracellular space] ⇌ L-Lysine [extracellular space] + H+ [cytosol]
   Genes: MCCL_RS09600